Organism: Vreelandella populi. Proteins placed by automatic annotation (unreviewed entries).

Sub-pathway: 2-hydroxy-3-oxobutyl phosphate from D-ribulose 5-phosphate
Step 1 of 1: 3,4-dihydroxy-2-butanone-4-phosphate synthase (EC 4.1.99.12). Genes: ribB (ELY37_08730, A0A433LBL2)
  D-ribulose 5-phosphate = (2S)-2-hydroxy-3-oxobutyl phosphate + formate + H(+) [RHEA:18457]

Sub-pathway: 5-amino-6-(D-ribitylamino)uracil from GTP
Step 1 of 4: GTP cyclohydrolase II (EC 3.5.4.25). Genes: ribA (ELY37_09860, A0A3S0YJM6), ribA (ELY37_05500, A0A433LEI9)
  GTP + 4 H2O = 2,5-diamino-6-hydroxy-4-(5-phosphoribosylamino)-pyrimidine + formate + 2 phosphate + 3 H(+) [RHEA:23704]
Step 2 of 4: diaminohydroxyphosphoribosylaminopyrimidine deaminase (EC 3.5.4.26); 5-amino-6-(5-phosphoribosylamino)uracil reductase (EC 1.1.1.193). Genes: ribD (ELY37_08735, A0A3S1E774)
  2,5-diamino-6-hydroxy-4-(5-phosphoribosylamino)-pyrimidine + H2O + H(+) = 5-amino-6-(5-phospho-D-ribosylamino)uracil + NH4(+) [RHEA:21868]
  5-amino-6-(5-phospho-D-ribitylamino)uracil + NADP(+) = 5-amino-6-(5-phospho-D-ribosylamino)uracil + NADPH + H(+) [RHEA:17845]

Sub-pathway: riboflavin from 2-hydroxy-3-oxobutyl phosphate and 5-amino-6-(D-ribitylamino)uracil
Step 1 of 2: 6,7-dimethyl-8-ribityllumazine synthase (EC 2.5.1.78). Genes: ribH (ELY37_04565, A0A3S1E8P6), ribH (ELY37_08725, A0A433LBZ4)
  (2S)-2-hydroxy-3-oxobutyl phosphate + 5-amino-6-(D-ribitylamino)uracil = 6,7-dimethyl-8-(1-D-ribityl)lumazine + phosphate + 2 H2O + H(+) [RHEA:26152]

Pathway: riboflavin biosynthesis (cofactor biosynthesis) in Vreelandella populi.
